Organism: Lolium perenne
Source: MapMan bin assignment (PLAZA 5.0)

Nitrilase (2):
V3.Lp_chr6_0G12234, V3.Lp_chr6_0G12240

MapMan bin: Clade-specific metabolism > Brassicaceae > glucosinolate degradation
Identifier: 30.1.2
Parent bin: Clade-specific metabolism > Brassicaceae
Child terms with annotated genes: Clade-specific metabolism > Brassicaceae > glucosinolate degradation > nitrilase (2)
